Organism: Serratia oryzae. Proteins placed by automatic annotation (unreviewed entries).

Member: molybdopterin synthase (EC 2.8.1.12). Genes: moaE (BMI79_04880, A0A1S8CMH8)
  2 [molybdopterin-synthase sulfur-carrier protein]-C-terminal-Gly-aminoethanethioate + cyclic pyranopterin phosphate + H2O = molybdopterin + 2 [molybdopterin-synthase sulfur-carrier protein]-C-terminal Gly-Gly + 2 H(+) [RHEA:26333]
Member: molybdopterin adenylyltransferase (EC 2.7.7.75). Genes: BMI79_12815 (A0A1S8CJE8)
  molybdopterin + ATP + H(+) = adenylyl-molybdopterin + diphosphate [RHEA:31331]
Member: molybdopterin molybdotransferase (EC 2.10.1.1). Genes: BMI79_05610 (A0A1S8CPW7)
  adenylyl-molybdopterin + molybdate = Mo-molybdopterin + AMP + H(+) [RHEA:35047]
Member: GTP 3',8-cyclase (EC 4.1.99.22). Genes: moaA (BMI79_04860, A0A1S8CN83)
  GTP + AH2 + S-adenosyl-L-methionine = (8S)-3',8-cyclo-7,8-dihydroguanosine 5'-triphosphate + 5'-deoxyadenosine + L-methionine + A + H(+) [RHEA:49576]
Member: cyclic pyranopterin monophosphate synthase (EC 4.6.1.17). Genes: moaC (BMI79_04870, A0A1S8CN39)
  (8S)-3',8-cyclo-7,8-dihydroguanosine 5'-triphosphate = cyclic pyranopterin phosphate + diphosphate [RHEA:49580]
Other members. Genes: moaD (BMI79_04875, A0A1S8CMN2), BMI79_04865 (A0A1S8CPL2)

Pathway: molybdopterin biosynthesis (cofactor biosynthesis) in Serratia oryzae.
